Pathway: Carbon fixation in photosynthetic organisms - Phoenix dactylifera (date palm)
KEGG pathway pda00710
Organism: Phoenix dactylifera (date palm) (Eukaryotes > Plants > Monocots > Palm family)
The steps and any description are KEGG's general ones. This genome's genes are matched to them by orthology.
Class: Metabolism > Energy metabolism

## Reductive pentose phosphate cycle (Calvin cycle) (module M00165, complete in this genome)
(1) CO2 + D-Ribulose 1,5-bisphosphate => 3-Phospho-D-glycerate. D-Ribulose 1,5-bisphosphate + CO2 + H2O <=> 2 3-Phospho-D-glycerate (R00024, EC 4.1.1.39). Catalysed by ribulose-bisphosphate carboxylase large chain: rbcL (8890518); ribulose-bisphosphate carboxylase small chain: 103717112, 103712908, 103719573.
(2) 3-Phospho-D-glycerate => 3-Phospho-D-glyceroyl phosphate. ATP + 3-Phospho-D-glycerate <=> ADP + 3-Phospho-D-glyceroyl phosphate (R01512, EC 2.7.2.3). Catalysed by phosphoglycerate kinase: 103704546, 103713177, 103718791, 103721309, 103696938, 120104000.
(3) 3-Phospho-D-glyceroyl phosphate => D-Glyceraldehyde 3-phosphate. D-Glyceraldehyde 3-phosphate + Orthophosphate + NAD+ <=> 3-Phospho-D-glyceroyl phosphate + NADH + H+ (R01061, EC 1.2.1.12). Catalysed by glyceraldehyde 3-phosphate dehydrogenase (phosphorylating): 103714477, 103715181, 103715182, 103721255, 103696512, 103699110, GAPCP-2 (103699007), 103711177. Alternatively: D-Glyceraldehyde 3-phosphate + Orthophosphate + NADP+ <=> 3-Phospho-D-glyceroyl phosphate + NADPH + H+ (R01063, EC 1.2.1.13). Catalysed by glyceraldehyde-3-phosphate dehydrogenase (NADP+) (phosphorylating): 103712351, GAPB (103704929).
(4) D-Glyceraldehyde 3-phosphate <=> Glycerone phosphate (R01015, EC 5.3.1.1). Catalysed by triosephosphate isomerase (TIM): 103706349, 103703497, 103714060, 103716485, 103721989.
(5) D-Glyceraldehyde 3-phosphate + Glycerone phosphate => D-Fructose 1,6-bisphosphate. D-Fructose 1,6-bisphosphate <=> Glycerone phosphate + D-Glyceraldehyde 3-phosphate (R01068, EC 4.1.2.13). Catalysed by fructose-bisphosphate aldolase, class I: 103701278, 108511071, 103712472, 103702365, 103703210, 103714462, 103695602, 120107693, 120107808.
(6) D-Fructose 1,6-bisphosphate => D-Fructose 6-phosphate. D-Fructose 1,6-bisphosphate + H2O <=> D-Fructose 6-phosphate + Orthophosphate (R00762, EC 3.1.3.11). Catalysed by fructose-1,6-bisphosphatase I: 103704352, 103710102, 103718756, HCEF1 (103722531).
(7) D-Fructose 6-phosphate + D-Glyceraldehyde 3-phosphate <=> D-Erythrose 4-phosphate + D-Xylulose 5-phosphate (R01067, EC 2.2.1.1). Catalysed by transketolase: 103717394, 103719448, 103723776, 120108539.
(8) D-Erythrose 4-phosphate + Glycerone phosphate => Sedoheptulose 1,7-bisphosphate. Sedoheptulose 1,7-bisphosphate <=> Glycerone phosphate + D-Erythrose 4-phosphate (R01829, EC 4.1.2.13). Catalysed by fructose-bisphosphate aldolase, class I: 103701278, 108511071, 103712472, 103702365, 103703210, 103714462, 103695602, 120107693, 120107808.
(9) From the product of step 7: D-Erythrose 4-phosphate + D-Fructose 6-phosphate => Sedoheptulose 7-phosphate + D-Glyceraldehyde 3-phosphate. Sedoheptulose 7-phosphate + D-Glyceraldehyde 3-phosphate <=> D-Erythrose 4-phosphate + D-Fructose 6-phosphate (R08575, EC 2.2.1.2). Catalysed by transaldolase: 103705163, 103710713, 103696573, 103696994, 103698171, 103697961, 120111378.
(10) From the product of step 8: Sedoheptulose 1,7-bisphosphate => Sedoheptulose 7-phosphate. Sedoheptulose 1,7-bisphosphate + H2O <=> Sedoheptulose 7-phosphate + Orthophosphate (R01845, EC 3.1.3.37). Catalysed by sedoheptulose-bisphosphatase: 103704063, 103695496, 120108850.
(11) Sedoheptulose 7-phosphate + D-Glyceraldehyde 3-phosphate <=> D-Ribose 5-phosphate + D-Xylulose 5-phosphate (R01641, EC 2.2.1.1). Catalysed by transketolase: 103717394, 103719448, 103723776, 120108539.
(12) D-Ribose 5-phosphate <=> D-Ribulose 5-phosphate (R01056, EC 5.3.1.6). Catalysed by ribose 5-phosphate isomerase A: 103716826, EMB3119 (103713371), 103719901, 103719009, 103721353.
(13) From the product of step 11: D-Xylulose 5-phosphate => D-Ribulose 5-phosphate. D-Ribulose 5-phosphate <=> D-Xylulose 5-phosphate (R01529, EC 5.1.3.1). Catalysed by ribulose-phosphate 3-epimerase: RPE (103700230), 103710577.
(14) D-Ribulose 5-phosphate => D-Ribulose 1,5-bisphosphate. ATP + D-Ribulose 5-phosphate <=> ADP + D-Ribulose 1,5-bisphosphate (R01523, EC 2.7.1.19). Catalysed by phosphoribulokinase: PRK (103706299), 103723861, 103720990, 120110784.

## C4-dicarboxylic acid cycle, NAD - malic enzyme type (module M00171, complete in this genome)
(1) Phosphoenolpyruvate => Oxaloacetate. Orthophosphate + Oxaloacetate <=> H2O + Phosphoenolpyruvate + CO2 (R00345, EC 4.1.1.31). Catalysed by phosphoenolpyruvate carboxylase: 103709462, PPC4 (103705833), 103724317, 103701209.
(2) Oxaloacetate <=> L-Aspartate. L-Aspartate + 2-Oxoglutarate <=> Oxaloacetate + L-Glutamate (R00355, EC 2.6.1.1). Catalysed by aspartate aminotransferase, cytoplasmic: 103706860; aspartate aminotransferase, mitochondrial: ASP1 (103707010).
(3) L-Aspartate <=> Oxaloacetate. Reaction R00355 (103706860, ASP1), as in step 2 of module M00171.
(4) Oxaloacetate => (S)-Malate. (S)-Malate + NAD+ <=> Oxaloacetate + NADH + H+ (R00342, EC 1.1.1.37). Catalysed by malate dehydrogenase: 103708443, 103718268; malate dehydrogenase: 103703073, 103705350, 103705712, 103716396, 103718721, 103718807, 103698943.
(5) (S)-Malate => Pyruvate. (S)-Malate + NAD+ <=> Pyruvate + CO2 + NADH + H+ (R00214, EC 1.1.1.39). Catalysed by malate dehydrogenase (decarboxylating): NAD-ME1 (103704635), NAD-ME2 (103712115).
(6) Pyruvate <=> L-Alanine. L-Alanine + 2-Oxoglutarate <=> Pyruvate + L-Glutamate (R00258, EC 2.6.1.2). Catalysed by alanine transaminase: 103702613, 103712579, 103714861; glutamate--glyoxylate aminotransferase: 103707141, 103717660.
(7) L-Alanine <=> Pyruvate. Reaction R00258 (103702613, 103712579, 103714861, 103707141, 103717660), as in step 6 of module M00171.
(8) Pyruvate => Phosphoenolpyruvate. ATP + Pyruvate + Orthophosphate <=> AMP + Phosphoenolpyruvate + Diphosphate (R00206, EC 2.7.9.1). Catalysed by pyruvate, orthophosphate dikinase: 103710937, 103710936.

## C4-dicarboxylic acid cycle, NADP - malic enzyme type (module M00172, complete in this genome)
(1) Phosphoenolpyruvate => Oxaloacetate. Reaction R00345 (103709462, PPC4, 103724317, 103701209), as in step 1 of module M00171.
(2) Oxaloacetate => (S)-Malate. (S)-Malate + NADP+ <=> Oxaloacetate + NADPH + H+ (R00343, EC 1.1.1.82). Catalysed by malate dehydrogenase (NADP+): 103705497.
(3) (S)-Malate <=> Pyruvate + CO2. (S)-Malate + NADP+ <=> Pyruvate + CO2 + NADPH + H+ (R00216, EC 1.1.1.40). Catalysed by malate dehydrogenase (oxaloacetate-decarboxylating)(NADP+): 103708340, 103710233, 103721894.
(4) Pyruvate => Phosphoenolpyruvate. Reaction R00206 (103710937, 103710936), as in step 8 of module M00171.

## Further reactions
* Oxaloacetate => Phosphoenolpyruvate. ATP + Oxaloacetate <=> ADP + Phosphoenolpyruvate + CO2 (R00341, EC 4.1.1.49). Catalysed by phosphoenolpyruvate carboxykinase (ATP): 103703981, 103708389.

## Compounds on the reference map, across all species
H2O; CO2; Pyruvate; Oxaloacetate; L-Alanine; L-Aspartate; Phosphoenolpyruvate; D-Fructose 6-phosphate; Glycerone phosphate; D-Ribose 5-phosphate; D-Glyceraldehyde 3-phosphate; (S)-Malate; 3-Phospho-D-glycerate; D-Ribulose 5-phosphate; D-Xylulose 5-phosphate; 3-Phospho-D-glyceroyl phosphate; D-Erythrose 4-phosphate; D-Fructose 1,6-bisphosphate; Sedoheptulose 1,7-bisphosphate; D-Ribulose 1,5-bisphosphate; Sedoheptulose 7-phosphate

## Modules complete in this genome
* C4-dicarboxylic acid cycle, phosphoenolpyruvate carboxykinase type (M00170)
* C4-dicarboxylic acid cycle, NAD - malic enzyme type (M00171)
* C4-dicarboxylic acid cycle, NADP - malic enzyme type (M00172)
* CAM (Crassulacean acid metabolism), dark (M00168)
* Reductive pentose phosphate cycle (Calvin cycle) (M00165)
* CAM (Crassulacean acid metabolism), light (M00169)

## Related pathways
* Glycolysis / Gluconeogenesis; Phenylalanine, tyrosine and tryptophan biosynthesis; Glyoxylate and dicarboxylate metabolism
